Pathway: Glycerophospholipid metabolism - Streptococcus parasuis
KEGG pathway spab00564
Organism: Streptococcus parasuis (Prokaryotes > Bacteria > Bacilli > Streptococcus)
Derived from the reference map by orthology, which does not show that the pathway is active here.
Class: Metabolism > Lipid metabolism

[Reactions]
* Phosphatidate => CDP-diacylglycerol. CTP + Phosphatidate <=> Diphosphate + CDP-diacylglycerol (R01799, EC 2.7.7.41). Catalysed by phosphatidate cytidylyltransferase: KQ224_05660.
* 1,2-Diacyl-sn-glycerol => Phosphatidate. ATP + 1,2-Diacyl-sn-glycerol <=> ADP + Phosphatidate (R02240, EC 2.7.1.107). Catalysed by diacylglycerol kinase (ATP): KQ224_10975.
* sn-Glycerol 3-phosphate <=> Glycerone phosphate. sn-Glycerol 3-phosphate + NAD+ <=> Glycerone phosphate + NADH + H+ (R00842, EC 1.1.1.94). Catalysed by glycerol-3-phosphate dehydrogenase (NAD(P)+): KQ224_06030.
* 1-Acyl-sn-glycerol 3-phosphate => Phosphatidate. Phosphatidate + CoA <=> 1-Acyl-sn-glycerol 3-phosphate + Acyl-CoA (R02241, EC 2.3.1.51). Catalysed by 1-acyl-sn-glycerol-3-phosphate acyltransferase: KQ224_03225.
* sn-Glycerol 3-phosphate <=> Glycerone phosphate. sn-Glycerol 3-phosphate + NADP+ <=> Glycerone phosphate + NADPH + H+ (R00844, EC 1.1.1.94). Catalysed by glycerol-3-phosphate dehydrogenase (NAD(P)+): KQ224_06030.
* sn-Glycerol 3-phosphate <=> Glycerone phosphate. sn-Glycerol 3-phosphate + Oxygen <=> Glycerone phosphate + Hydrogen peroxide (R00846, EC 1.1.3.21). Catalysed by alpha-glycerophosphate oxidase: glpO (KQ224_01855).
* sn-Glycerol 3-phosphate => 1-Acyl-sn-glycerol 3-phosphate. Acyl phosphate + sn-Glycerol 3-phosphate <=> 1-Acyl-sn-glycerol 3-phosphate + Orthophosphate (R12241, EC 2.3.1.275). Catalysed by acyl phosphate:glycerol-3-phosphate acyltransferase: plsY (KQ224_01035).
* CDP-diacylglycerol => Phosphatidylglycerophosphate. CDP-diacylglycerol + sn-Glycerol 3-phosphate <=> CMP + Phosphatidylglycerophosphate (R01801, EC 2.7.8.5). Catalysed by CDP-diacylglycerol---glycerol-3-phosphate 3-phosphatidyltransferase: pgsA (KQ224_06860).
* Phosphatidylglycerophosphate => Phosphatidylglycerol. Phosphatidylglycerophosphate + H2O <=> Phosphatidylglycerol + Orthophosphate (R02029, EC 3.1.3.27). Catalysed by phosphatidylglycerophosphatase: KQ224_05360.
* Phosphatidylglycerol => Cardiolipin. 2 Phosphatidylglycerol <=> Cardiolipin + Glycerol (R07390, EC 2.7.8.-). Catalysed by cardiolipin synthase A/B: cls (KQ224_01740).
